Organism: Agrobacterium bohemicum. Proteins placed by automatic annotation (unreviewed entries).

Sub-pathway: biotin from 7,8-diaminononanoate
Step 2 of 2: biotin synthase (EC 2.8.1.6). Genes: bioB (ATO67_16850, A0A135P9H1)
  (4R,5S)-dethiobiotin + (sulfur carrier)-SH + 2 reduced [2Fe-2S]-[ferredoxin] + 2 S-adenosyl-L-methionine = (sulfur carrier)-H + biotin + 2 5'-deoxyadenosine + 2 L-methionine + 2 oxidized [2Fe-2S]-[ferredoxin] [RHEA:22060]

Pathway: biotin biosynthesis (cofactor biosynthesis) in Agrobacterium bohemicum.
